EMBL GEMs Promicromonospora sukumoe 327MFSha3 1: Murein Recycling
Organism: Promicromonospora sukumoe 327MFSha3 1
14 reactions and 14 genes.
The model file names no subsystems; reactions are grouped by the subsystem or pathway that their identifiers have in BiGG, VMH, KEGG or MetaCyc, so a group may be only a fragment of its pathway.

1. Tetrapeptide (LalaDgluMdapDala) transport via ABC system (periplasm) (4PEPTabcpp)
   ATP [cytosol] + H2O [cytosol] + L-alanine-D-glutamate-meso-2,6-diaminoheptanedioate-D-alanine [periplasm] => L-alanine-D-glutamate-meso-2,6-diaminoheptanedioate-D-alanine [cytosol] + ADP [cytosol] + H+ [cytosol] + Phosphate [cytosol]
   Genes: (WP_020016432.1 and WP_020017074.1 and WP_020017075.1 and WP_020017575.1 and WP_020017692.1) or (WP_020016432.1 and WP_020017074.1 and WP_020017075.1 and WP_020017575.1 and WP_020018274.1)

2. Tetrapeptide L,D-carboxypeptidase (4PCP)
   L-alanine-D-glutamate-meso-2,6-diaminoheptanedioate-D-alanine + H2O => L-alanine-D-glutamate-meso-2,6-diaminoheptanedioate + D-Alanine  (cytosol)
   Genes: WP_020016436.1 or WP_020017108.1 or WP_020017807.1

3. UDP-N-acetylmuramate:L-alanyl-gamma-D-glutamyl-meso-diaminopimelate ligase (UM3PL)
   L-alanine-D-glutamate-meso-2,6-diaminoheptanedioate + ATP + UDP-N-acetylmuramate => ADP + H+ + Phosphate + UDP-N-acetylmuramoyl-L-alanyl-D-gamma-glutamyl-meso-2,6-diaminopimelate  (cytosol)

4. Murein L,D-endopeptidase (murein5px3p) (periplasm) (MLDEP2pp)
   H2O + Two disacharide linked murein units, pentapeptide corsslinked tripeptide (A2pm->A2pm) (middle of chain) => Two linked disacharide pentapeptide and tripeptide murein units (uncrosslinked, middle of chain)  (periplasm)
   Genes: WP_020013300.1 or WP_020016808.1 or WP_020018318.1

5. Murein lytic transglycosylase (murein3p3p) (periplasm) (MLTGY3pp)
   Two linked disacharide tripeptide murein units (uncrosslinked, middle of chain) => 2 N-Acetyl-D-glucosamine(anhydrous)N-Acetylmuramyl-tripeptide  (periplasm)

6. N-Acetyl-D-glucosamine(anhydrous)N-Acetylmuramyl-tripeptide amidase (periplasm) (AGM3PApp)
   N-Acetyl-D-glucosamine(anhydrous)N-Acetylmuramyl-tripeptide + H2O => L-alanine-D-glutamate-meso-2,6-diaminoheptanedioate + N-Acetyl-D-glucosamine(anhydrous)N-Acetylmuramic acid  (periplasm)

7. Tripeptide (LalaDgluMdap) transport via ABC system (periplasm) (3PEPTabcpp)
   ATP [cytosol] + H2O [cytosol] + L-alanine-D-glutamate-meso-2,6-diaminoheptanedioate [periplasm] => L-alanine-D-glutamate-meso-2,6-diaminoheptanedioate [cytosol] + ADP [cytosol] + H+ [cytosol] + Phosphate [cytosol]
   Genes: (WP_020016432.1 and WP_020017074.1 and WP_020017075.1 and WP_020017575.1 and WP_020017692.1) or (WP_020016432.1 and WP_020017074.1 and WP_020017075.1 and WP_020017575.1 and WP_020018274.1)

8. GlcNAc-anhMurNAc transport in via proton symport (periplasm) (AGMt2pp)
   N-Acetyl-D-glucosamine(anhydrous)N-Acetylmuramic acid [periplasm] + H+ [periplasm] => N-Acetyl-D-glucosamine(anhydrous)N-Acetylmuramic acid [cytosol] + H+ [cytosol]

9. N-Acetyl-D-glucosamine(anhydrous)N-Acetylmuramyl beta -1,4-N-acetylglucosaminidase (AGMH)
   N-Acetyl-D-glucosamine(anhydrous)N-Acetylmuramic acid + H2O => N-Acetyl-D-glucosamine + 1,6-anhydrous-N-Acetylmuramate  (cytosol)
   Genes: WP_051109617.1

10. N-acetylglucosamine kinase (ACGAMK), EC 2.7.1.59
   N-Acetyl-D-glucosamine + ATP => N-Acetyl-D-glucosamine 6-phosphate + ADP + H+  (cytosol)

11. 1,6-anhydrous-N-Acetylmuramate kinase (ANHMK)
   1,6-anhydrous-N-Acetylmuramate + ATP + H2O => N-acetylmuramate 6-phosphate + ADP + H+  (cytosol)
   Genes: WP_026366024.1

12. GlcNAc-anhMurNAc tripeptide transport in via proton symport (periplasm) (AGM3Pt2pp)
   N-Acetyl-D-glucosamine(anhydrous)N-Acetylmuramyl-tripeptide [periplasm] + H+ [periplasm] => N-Acetyl-D-glucosamine(anhydrous)N-Acetylmuramyl-tripeptide [cytosol] + H+ [cytosol]

13. N-Acetyl-D-glucosamine(anhydrous)N-Acetylmuramyl-tripeptide beta -1,4-N-acetylglucosaminidase (AGM3PH)
   N-Acetyl-D-glucosamine(anhydrous)N-Acetylmuramyl-tripeptide + H2O => N-Acetyl-D-glucosamine + 1,6-anhydrous-N-Acetylmuramyl-tripeptide  (cytosol)
   Genes: WP_051109617.1

14. Anhydrous-N-Acetylmuramyl-tripeptide amidase (AM3PA)
   1,6-anhydrous-N-Acetylmuramyl-tripeptide + H2O => L-alanine-D-glutamate-meso-2,6-diaminoheptanedioate + 1,6-anhydrous-N-Acetylmuramate  (cytosol)